Tryptophan metabolism - Aliiglaciecola sp. LCG003
KEGG pathway alii00380
Organism: Aliiglaciecola sp. LCG003 (Prokaryotes > Bacteria > other Gammaproteobacteria > Aliiglaciecola)
Projected from a reference pathway through KEGG orthologs, so not all of it need apply to this organism.
Class: Metabolism > Amino acid metabolism

[Reactions]
L-Tryptophan => L-Formylkynurenine. L-Tryptophan + Oxygen <=> L-Formylkynurenine (R00678, EC 1.13.11.11). Catalysed by tryptophan 2,3-dioxygenase: QR722_00900.
3-Hydroxy-L-kynurenine => 3-Hydroxyanthranilate. 3-Hydroxy-L-kynurenine + H2O <=> 3-Hydroxyanthranilate + L-Alanine (R02668, EC 3.7.1.3). Catalysed by kynureninase: QR722_00905, kynU (QR722_04585).
3-Hydroxyanthranilate => Cinnavalininate. 2 3-Hydroxyanthranilate + 4 Oxygen <=> Cinnavalininate + 2 Superoxide + 2 Hydrogen peroxide + 2 H+ (R02670, EC 1.11.1.21, 1.11.1.6). Catalysed by catalase: QR722_02765; catalase-peroxidase: katG (QR722_04345).
Indole-3-acetaldehyde => Indole-3-acetate. Indole-3-acetaldehyde + NAD+ + H2O <=> Indole-3-acetate + NADH + H+ (R02678, EC 1.2.1.3). Catalysed by aldehyde dehydrogenase (NAD+): QR722_17350.
(Indol-3-yl)acetamide => Indole-3-acetate. (Indol-3-yl)acetamide + H2O <=> Indole-3-acetate + Ammonia (R03096, EC 3.5.1.4). Catalysed by amidase: QR722_09435.
L-Formylkynurenine => Formylanthranilate. L-Formylkynurenine + H2O <=> Formylanthranilate + L-Alanine (R03936, EC 3.7.1.3). Catalysed by kynureninase: QR722_00905, kynU.
L-Kynurenine => Anthranilate. L-Kynurenine + H2O <=> Anthranilate + L-Alanine (R00987, EC 3.7.1.3). Catalysed by kynureninase: QR722_00905, kynU.
2-Oxoadipate => Glutaryl-CoA. 2-Oxoadipate + CoA + NAD+ <=> Glutaryl-CoA + CO2 + NADH + H+ (R01933, EC 1.2.1.-). Catalysed by dihydrolipoyl dehydrogenase: lpdA (QR722_04020), QR722_04935; 2-oxoglutarate dehydrogenase E2 component (dihydrolipoamide succinyltransferase): odhB (QR722_08060).
Glutaryl-CoA => Crotonoyl-CoA. Glutaryl-CoA + Electron-transferring flavoprotein <=> Crotonoyl-CoA + Reduced electron-transferring flavoprotein + CO2 (R02488, EC 1.3.8.6). Catalysed by glutaryl-CoA dehydrogenase: QR722_01800.
Crotonoyl-CoA => (S)-3-Hydroxybutanoyl-CoA. (S)-3-Hydroxybutanoyl-CoA <=> Crotonoyl-CoA + H2O (R03026, EC 4.2.1.17). Catalysed by 3-hydroxyacyl-CoA dehydrogenase / enoyl-CoA hydratase / 3-hydroxybutyryl-CoA epimerase: fadJ (QR722_06210), QR722_06345; 3-hydroxyacyl-CoA dehydrogenase / enoyl-CoA hydratase / 3-hydroxybutyryl-CoA epimerase / enoyl-CoA isomerase: fadB (QR722_17295).
(S)-3-Hydroxybutanoyl-CoA => Acetoacetyl-CoA. (S)-3-Hydroxybutanoyl-CoA + NAD+ <=> Acetoacetyl-CoA + NADH + H+ (R01975, EC 1.1.1.35). Catalysed by 3-hydroxyacyl-CoA dehydrogenase / enoyl-CoA hydratase / 3-hydroxybutyryl-CoA epimerase: fadJ, QR722_06345; 3-hydroxyacyl-CoA dehydrogenase / enoyl-CoA hydratase / 3-hydroxybutyryl-CoA epimerase / enoyl-CoA isomerase: fadB.
Acetoacetyl-CoA => Acetyl-CoA. 2 Acetyl-CoA <=> CoA + Acetoacetyl-CoA (R00238, EC 2.3.1.9). Catalysed by acetyl-CoA C-acetyltransferase: QR722_04540, QR722_06340, QR722_06815.
5-Hydroxyindoleacetaldehyde => 5-Hydroxyindoleacetate. 5-Hydroxyindoleacetaldehyde + NAD+ + H2O <=> 5-Hydroxyindoleacetate + H+ + NADH (R04903, EC 1.2.1.3). Catalysed by aldehyde dehydrogenase (NAD+): QR722_17350.
